Heparin biosynthesis in Galleria mellonella

Class: Glycan metabolism. Proteins placed by automatic annotation (unreviewed entries).

Other members. Genes: LOC113511971 (A0A6J1WDX0)
